A KEGG organism pathway
Organism: Streptomyces xiamenensis (Prokaryotes > Bacteria > Actinomycetota > Streptomyces)
Derived from the reference map by orthology, which does not show that the pathway is active here.

## Reaction sequence 1
1. D-Fructose 6-phosphate => D-Glucosamine 6-phosphate. L-Glutamine + D-Fructose 6-phosphate <=> L-Glutamate + D-Glucosamine 6-phosphate (R00768, EC 2.6.1.16). Catalysed by glutamine---fructose-6-phosphate transaminase (isomerizing): SXIM_38030, SXIM_39880.
2. D-Glucosamine 6-phosphate <=> alpha-D-Glucosamine 1-phosphate. alpha-D-Glucosamine 1-phosphate <=> D-Glucosamine 6-phosphate (R02060, EC 5.4.2.10). Catalysed by phosphoglucosamine mutase: SXIM_20490.
3. alpha-D-Glucosamine 1-phosphate => N-Acetyl-alpha-D-glucosamine 1-phosphate. Acetyl-CoA + alpha-D-Glucosamine 1-phosphate <=> CoA + N-Acetyl-alpha-D-glucosamine 1-phosphate (R05332, EC 2.3.1.157). Catalysed by bifunctional UDP-N-acetylglucosamine pyrophosphorylase / glucosamine-1-phosphate N-acetyltransferase: SXIM_19110.
4. N-Acetyl-alpha-D-glucosamine 1-phosphate => UDP-N-acetyl-alpha-D-glucosamine. UTP + N-Acetyl-alpha-D-glucosamine 1-phosphate <=> Diphosphate + UDP-N-acetyl-alpha-D-glucosamine (R00416, EC 2.7.7.23). Catalysed by bifunctional UDP-N-acetylglucosamine pyrophosphorylase / glucosamine-1-phosphate N-acetyltransferase: SXIM_19110.
5. UDP-N-acetyl-alpha-D-glucosamine => UDP-N-acetyl-3-(1-carboxyvinyl)-D-glucosamine. Phosphoenolpyruvate + UDP-N-acetyl-alpha-D-glucosamine <=> UDP-N-acetyl-3-(1-carboxyvinyl)-D-glucosamine + Orthophosphate (R00660, EC 2.5.1.7). Catalysed by UDP-N-acetylglucosamine 1-carboxyvinyltransferase: SXIM_38700, SXIM_46370.
6. UDP-N-acetyl-3-(1-carboxyvinyl)-D-glucosamine => UDP-N-acetylmuramate. UDP-N-acetylmuramate + NAD+ <=> UDP-N-acetyl-3-(1-carboxyvinyl)-D-glucosamine + NADH + H+ (R03191, EC 1.3.1.98). Catalysed by UDP-N-acetylmuramate dehydrogenase: SXIM_21220. Alternatively: UDP-N-acetylmuramate + NADP+ <=> UDP-N-acetyl-3-(1-carboxyvinyl)-D-glucosamine + NADPH + H+ (R03192, EC 1.3.1.98). Catalysed by UDP-N-acetylmuramate dehydrogenase: SXIM_21220.

## Reaction sequence 2
1. D-Fructose 6-phosphate <=> D-Mannose 6-phosphate. D-Mannose 6-phosphate <=> D-Fructose 6-phosphate (R00772, EC 5.3.1.8). Catalysed by mannose-6-phosphate isomerase: SXIM_18120.
2. D-Mannose 6-phosphate <=> D-Mannose 1-phosphate (R01818, EC 5.4.2.8). Catalysed by phosphomannomutase: SXIM_35160, SXIM_18150; mannose-1-phosphate guanylyltransferase / phosphomannomutase: SXIM_02990.
3. D-Mannose 1-phosphate <=> GDP-mannose. GTP + D-Mannose 1-phosphate <=> Diphosphate + GDP-mannose (R00885, EC 2.7.7.13). Catalysed by mannose-1-phosphate guanylyltransferase / phosphomannomutase: SXIM_02990.

## Reaction sequence 3
1. alpha-D-Galactose => alpha-D-Galactose 1-phosphate. ATP + alpha-D-Galactose <=> ADP + alpha-D-Galactose 1-phosphate (R01092, EC 2.7.1.6). Catalysed by galactokinase: SXIM_19370.
2. alpha-D-Galactose 1-phosphate <=> UDP-alpha-D-galactose. UDP-glucose + alpha-D-Galactose 1-phosphate <=> D-Glucose 1-phosphate + UDP-alpha-D-galactose (R00955, EC 2.7.7.12). Catalysed by UDPglucose--hexose-1-phosphate uridylyltransferase: SXIM_19390.

## Reaction sequence 4 (genes listed for only part of it)
1. alpha-D-Glucose => alpha-D-Glucose 6-phosphate. ATP + alpha-D-Glucose <=> ADP + alpha-D-Glucose 6-phosphate (R01786, EC 2.7.1.2). Catalysed by glucokinase: SXIM_47290, SXIM_51760, SXIM_10660, SXIM_31610.
2. alpha-D-Glucose 6-phosphate <=> D-Glucose 1-phosphate. Reaction R00959. No gene is listed for this step.
3. D-Glucose 1-phosphate <=> UDP-glucose. UTP + D-Glucose 1-phosphate <=> Diphosphate + UDP-glucose (R00289, EC 2.7.7.9). Catalysed by UTP--glucose-1-phosphate uridylyltransferase: SXIM_20040.

## Further reactions
* 1,6-Anhydro-N-acetyl-beta-muramate => N-Acetylmuramic acid 6-phosphate. ATP + 1,6-Anhydro-N-acetyl-beta-muramate + H2O <=> ADP + N-Acetylmuramic acid 6-phosphate (R12755, EC 2.7.1.170). Catalysed by anhydro-N-acetylmuramic acid kinase: SXIM_50560.
* UDP-glucose => UDP-glucuronate. UDP-glucose + H2O + 2 NAD+ <=> UDP-glucuronate + 2 NADH + 2 H+ (R00286, EC 1.1.1.22). Catalysed by UDPglucose 6-dehydrogenase: SXIM_18390.
* UDP-glucose <=> UDP-alpha-D-galactose (R00291, EC 5.1.3.2). Catalysed by UDP-glucose 4-epimerase: SXIM_50380, SXIM_19380, SXIM_17680.
* Chitin => N-Acetyl-D-glucosamine. Chitin + H2O <=> N-Acetyl-D-glucosamine + Chitin (R01206, EC 3.2.1.14). Catalysed by chitinase: SXIM_41460, SXIM_54020.
* N-Acetyl-D-glucosamine 6-phosphate => D-Glucosamine 6-phosphate. N-Acetyl-D-glucosamine 6-phosphate + H2O <=> D-Glucosamine 6-phosphate + Acetate (R02059, EC 3.5.1.25). Catalysed by N-acetylglucosamine-6-phosphate deacetylase: SXIM_31600.
* N-Acetyl-D-glucosamine => N-Acetyl-D-glucosamine 6-phosphate. Protein N(pi)-phospho-L-histidine + N-Acetyl-D-glucosamine <=> Protein histidine + N-Acetyl-D-glucosamine 6-phosphate (R05199, EC 2.7.1.193). Catalysed by sugar PTS system EIIA component: SXIM_03010.
* Chitin => Chitobiose. Chitin + H2O <=> Chitobiose + Chitin (R02334, EC 3.2.1.14). Catalysed by chitinase: SXIM_41460, SXIM_54020.
* Chitobiose => N-Acetyl-D-glucosamine. Chitobiose + H2O <=> 2 N-Acetyl-D-glucosamine (R00022, EC 3.2.1.52). Catalysed by beta-N-acetylhexosaminidase: SXIM_39870; hexosaminidase: SXIM_38730, SXIM_34500.
* N-Acetylmuramic acid 6-phosphate <=> N-Acetyl-D-glucosamine 6-phosphate. (R)-Lactate + N-Acetyl-D-glucosamine 6-phosphate <=> N-Acetylmuramic acid 6-phosphate + H2O (R08555, EC 4.2.1.126). Catalysed by N-acetylmuramic acid 6-phosphate etherase: SXIM_31740.
* N-Acetylmuramate => N-Acetylmuramic acid 6-phosphate. N-Acetylmuramate + Protein N(pi)-phospho-L-histidine <=> N-Acetylmuramic acid 6-phosphate + Protein histidine (R08559, EC 2.7.1.192). Catalysed by sugar PTS system EIIA component: SXIM_03010.
* alpha-D-Glucose 6-phosphate <=> beta-D-Fructose 6-phosphate (R02740, EC 5.3.1.9). Catalysed by glucose-6-phosphate isomerase: SXIM_08940.
* alpha-D-Glucose 6-phosphate <=> D-Fructose 6-phosphate (R13199, EC 5.3.1.9). Catalysed by glucose-6-phosphate isomerase: SXIM_08940.
* 1,4-beta-D-Xylan => D-Xylose. D-Xylose + 1,4-beta-D-Xylan <=> 1,4-beta-D-Xylan + H2O (R01433, EC 3.2.1.37). Catalysed by xylan 1,4-beta-xylosidase: SXIM_14890.
* Arabinan => L-Arabinose. Arabinan + H2O <=> Arabinan + L-Arabinose (R01762, EC 3.2.1.55). Catalysed by alpha-L-arabinofuranosidase: SXIM_13560.
* GDP-L-fucose <=> GDP-4-dehydro-6-deoxy-D-mannose. GDP-L-fucose + NADP+ <=> GDP-4-dehydro-6-deoxy-D-mannose + NADPH + H+ (R05692, EC 1.1.1.271). Catalysed by GDP-L-fucose synthase: SXIM_11750.
* D-Fructose => D-Fructose 6-phosphate. ATP + D-Fructose <=> ADP + D-Fructose 6-phosphate (R00760, EC 2.7.1.4). Catalysed by fructokinase: SXIM_50080.
* D-Glucose => alpha-D-Glucose 6-phosphate. Protein N(pi)-phospho-L-histidine + D-Glucose <=> Protein histidine + alpha-D-Glucose 6-phosphate (R02738, EC 2.7.1.199). Catalysed by sugar PTS system EIIA component: SXIM_03010.

## Other genes on the map
* SXIM_34600: N-acetylneuraminic acid synthase domain-containing protein [K01654; EC 2.5.1.56]
* SXIM_49320: UDP-glucose/GDP-mannose dehydrogenase [K13015; EC 1.1.1.136]
* SXIM_33310: udp-n-acetyl-d-glucosamine dehydrogenase [K13015; EC 1.1.1.136]
* SXIM_11760: GDP-mannose 4,6-dehydratase [K01711; EC 4.2.1.47]

The pathway described above: Amino sugar and nucleotide sugar metabolism - Streptomyces xiamenensis
KEGG pathway sxi00520
Class: Metabolism > Glycan biosynthesis and metabolism

## Modules complete in this genome
* UDP-Gal biosynthesis, Gal => UDP-Gal (M00554)
* UDP-GlcNAc biosynthesis, prokaryotes, Fru-6P => UDP-GlcNAc (M00909)
* UDP-MurNAc biosynthesis, Fru-6P => UDP-MurNAc (M00995)
* GDP-Man biosynthesis, Fru-6P => GDP-Man (M01000)
